MapMan bin: RNA processing > pre-mRNA splicing > U2-type-intron-specific major spliceosome > U1 small nuclear ribonucleoprotein particle (snRNP) > protein factor (U1C)
Species: Solanum tuberosum
Database: MapMan bin assignment (PLAZA 5.0)
Identifier: 16.2.1.1.3
Parent bin: RNA processing > pre-mRNA splicing > U2-type-intron-specific major spliceosome > U1 small nuclear ribonucleoprotein particle (snRNP)

Genes assigned to this bin (2):
- LOC102580993 (U1 small nuclear ribonucleoprotein C-like)
- LOC102605266 (U1 small nuclear ribonucleoprotein C-like)
